L-lysine biosynthesis via DAP pathway in Nitrosococcus wardiae

Class: Amino-acid biosynthesis. Proteins placed by automatic annotation (unreviewed entries).

Sub-pathway: (S)-tetrahydrodipicolinate from L-aspartate
Step 1 of 4: aspartate kinase (EC 2.7.2.4). Genes: E3U44_17580 (A0A4P7C322)
  L-aspartate + ATP = 4-phospho-L-aspartate + ADP [RHEA:23776]
Step 2 of 4: aspartate-semialdehyde dehydrogenase (EC 1.2.1.11). Genes: asd (E3U44_13880, A0A4V1AW57)
  L-aspartate 4-semialdehyde + phosphate + NADP(+) = 4-phospho-L-aspartate + NADPH + H(+) [RHEA:24284]
Step 3 of 4: 4-hydroxy-tetrahydrodipicolinate synthase (EC 4.3.3.7). Genes: dapA (E3U44_01030, A0A4P7BXR8)
  L-aspartate 4-semialdehyde + pyruvate = (2S,4S)-4-hydroxy-2,3,4,5-tetrahydrodipicolinate + H2O + H(+) [RHEA:34171]
Step 4 of 4: 4-hydroxy-tetrahydrodipicolinate reductase (EC 1.17.1.8). Genes: dapB (E3U44_06955, A0A4P7BYL5)
  (S)-2,3,4,5-tetrahydrodipicolinate + NAD(+) + H2O = (2S,4S)-4-hydroxy-2,3,4,5-tetrahydrodipicolinate + NADH + H(+) [RHEA:35323]
  (S)-2,3,4,5-tetrahydrodipicolinate + NADP(+) + H2O = (2S,4S)-4-hydroxy-2,3,4,5-tetrahydrodipicolinate + NADPH + H(+) [RHEA:35331]

Sub-pathway: LL-2,6-diaminopimelate from (S)-tetrahydrodipicolinate (succinylase route)
Step 1 of 3: 2,3,4,5-tetrahydropyridine-2,6-dicarboxylate N-succinyltransferase (EC 2.3.1.117). Genes: dapD (E3U44_11145, A0A4P7BXU8)
  (S)-2,3,4,5-tetrahydrodipicolinate + succinyl-CoA + H2O = (S)-2-succinylamino-6-oxoheptanedioate + CoA [RHEA:17325]
Step 3 of 3: succinyl-diaminopimelate desuccinylase (EC 3.5.1.18). Genes: argE (E3U44_06755, A0A4P7BW07), dapE (E3U44_11140, A0A4P7C067)
  N-succinyl-(2S,6S)-2,6-diaminopimelate + H2O = (2S,6S)-2,6-diaminopimelate + succinate [RHEA:22608]

Sub-pathway: DL-2,6-diaminopimelate from LL-2,6-diaminopimelate
Step 1 of 1: diaminopimelate epimerase (EC 5.1.1.7). Genes: dapF (E3U44_04840, A0A4P7BV86)
  (2S,6S)-2,6-diaminopimelate = meso-2,6-diaminopimelate [RHEA:15393]

Sub-pathway: L-lysine from DL-2,6-diaminopimelate
Step 1 of 1: diaminopimelate decarboxylase (EC 4.1.1.20). Genes: lysA (E3U44_04830, A0A4P7BVI1)
  meso-2,6-diaminopimelate + H(+) = L-lysine + CO2 [RHEA:15101]
